Pathway: Base excision repair - Nibricoccus aquaticus HZ-65
KEGG pathway vbh03410
Organism: Nibricoccus aquaticus HZ-65 (Prokaryotes > Bacteria > Verrucomicrobiota > Nibricoccus)
Genes are placed on KEGG's reference pathway by orthology. The organism may not use every step.
Class: Genetic Information Processing > Replication and repair

[Genes]
CMV30_05170: DNA-binding protein [K03660; EC 3.2.2.-, 4.2.99.18]
nth (CMV30_10890): endonuclease III [K10773; EC 3.2.2.-, 4.2.99.18]
CMV30_19060: uracil-DNA glycosylase [K03648; EC 3.2.2.27]
CMV30_03160: Fe-S cluster assembly protein HesB [K03575; EC 3.2.2.31]
CMV30_01780: 3-methyladenine DNA glycosylase [K03652; EC 3.2.2.21]
CMV30_01925: DNA-formamidopyrimidine glycosylase [K10563; EC 3.2.2.23, 4.2.99.18]
CMV30_03045: AraC family transcriptional regulator [K13529; EC 3.2.2.21]
CMV30_10080: hypothetical protein [K21929; EC 3.2.2.27]
CMV30_18175: uracil-DNA glycosylase [K21929; EC 3.2.2.27]
xth (CMV30_06350): exodeoxyribonuclease III [K01142; EC 3.1.11.2]
recJ (CMV30_01020): single-stranded-DNA-specific exonuclease RecJ [K07462; EC 3.1.-.-]
CMV30_03580: DNA ligase (NAD(+)) LigA [K01972; EC 6.5.1.2]
CMV30_02030: DNA ligase (NAD(+)) LigA [K01972; EC 6.5.1.2]
